MapMan bin: Cytoskeleton organisation > microtubular network > Kinesin microtubule-based motor protein activities > motor protein (Kinesin-10)
Species: Ananas comosus
Database: MapMan bin assignment (PLAZA 5.0)
Identifier: 20.1.3.9
Parent bin: Cytoskeleton organisation > microtubular network > Kinesin microtubule-based motor protein activities

Genes assigned to this bin (3):
- Aco015455
- LOC109703625 (kinesin-like protein KIN-10A)
- LOC109712479 (kinesin-like protein KIN-10C)
